MapMan bin: Photosynthesis > photophosphorylation > cytochrome b6/f complex > assembly > CCB cytochrome b6 maturation system (system IV) > assembly factor (CCB4)
Species: Micromonas commoda
Database: MapMan bin assignment (PLAZA 5.0)
Identifier: 1.1.2.9.1.4
Parent bin: Photosynthesis > photophosphorylation > cytochrome b6/f complex > assembly > CCB cytochrome b6 maturation system (system IV)

Genes assigned to this bin (1):
- MCO16G195
